polyamine metabolic pathway
Rattus rattus, Rat Genome Database Pathway Ontology annotations

Polyamines play important roles in cell growth, proliferation and survival. They can be derived from diet as well as via cellular- and intestinal flora-mediated biosynthesis.

Identifier: PW:0000214
Parent terms: is a biogenic amines and polyamines metabolic pathway; part of S-adenosylmethionine homeostasis pathway
Child terms with annotated genes: spermine metabolic pathway (6); putrescine metabolic pathway (2); spermidine metabolic pathway (6)
Evidence codes: ISO sequence orthology

Genes annotated directly (11):
- Oaz1 (ornithine decarboxylase antizyme 1): ISO PMID:21849468
- Oaz2 (ornithine decarboxylase antizyme 2): ISO PMID:21849468
- Oaz3 (ornithine decarboxylase antizyme 3): ISO PMID:21849468
- Amd1 (adenosylmethionine decarboxylase 1): ISO PMID:10430362; ISO PMID:13678416
- Sat1 (spermidine/spermine N1-acetyltransferase 1): ISO PMID:13678416
- Sms (spermine synthase): ISO PMID:13678416
- Srm (spermidine synthase): ISO PMID:13678416
- Smox (spermine oxidase): ISO PMID:13678416; ISO PMID:15541750
- Paox (polyamine oxidase): ISO PMID:13678416; ISO PMID:15541750
- Azin1 (antizyme inhibitor 1): ISO PMID:21849468
- Odc1 (ornithine decarboxylase 1): ISO PMID:10430362; ISO PMID:13678416

Further genes annotated to more specific terms (1):
- Mat2b (methionine adenosyltransferase 2 non-catalytic beta subunit)
